Organism: Sphingomonas lutea. Proteins placed by automatic annotation (unreviewed entries).

Member: dTDP-4-dehydrorhamnose 3,5-epimerase (EC 5.1.3.13). Genes: rfbC (H9L13_06465, A0A7G9SEV1)
  dTDP-4-dehydro-6-deoxy-alpha-D-glucose = dTDP-4-dehydro-beta-L-rhamnose [RHEA:16969]
Member: dTDP-4-dehydrorhamnose reductase (EC 1.1.1.133). Genes: rfbD (H9L13_06475, A0A7G9SEV3)
  dTDP-beta-L-rhamnose + NADP(+) = dTDP-4-dehydro-beta-L-rhamnose + NADPH + H(+) [RHEA:21796]

Pathway: dTDP-L-rhamnose biosynthesis (carbohydrate biosynthesis) in Sphingomonas lutea.
